Organism: Coffea canephora
Source: MapMan bin assignment (PLAZA 5.0)

Genes assigned to this bin (2):
- Cc04_g07250
- Cc11_g10380

MapMan bin: Cell cycle organisation > cytokinesis > preprophase microtubule organization > TON1-TRM-PP2A (TTP) preprophase band formation complex > scaffolding component PP2A-phosphatase
Identifier: 13.4.1.2.4
Parent bin: Cell cycle organisation > cytokinesis > preprophase microtubule organization > TON1-TRM-PP2A (TTP) preprophase band formation complex
